UMP biosynthesis via de novo pathway in Halobaculum gomorrense

Class: Pyrimidine metabolism. Proteins placed by automatic annotation (unreviewed entries).

Sub-pathway: (S)-dihydroorotate from bicarbonate
Step 1 of 3: carbamoyl-phosphate synthase (glutamine-hydrolyzing) (EC 6.3.5.5); glutaminase (EC 3.5.1.2). Genes: carA (SAMN05443636_0954, A0A1M5MCK7)
  hydrogencarbonate + L-glutamine + 2 ATP + H2O = carbamoyl phosphate + L-glutamate + 2 ADP + phosphate + 2 H(+) [RHEA:18633]
  L-glutamine + H2O = L-glutamate + NH4(+) [RHEA:15889]
Step 1 of 3: carbamoyl-phosphate synthase (glutamine-hydrolyzing) (EC 6.3.5.5); carbamoyl-phosphate synthase (ammonia) (EC 6.3.4.16). Genes: carB (SAMN05443636_0604, A0A1M5KQG7)
  hydrogencarbonate + L-glutamine + 2 ATP + H2O = carbamoyl phosphate + L-glutamate + 2 ADP + phosphate + 2 H(+) [RHEA:18633]
  hydrogencarbonate + NH4(+) + 2 ATP = carbamoyl phosphate + 2 ADP + phosphate + 2 H(+) [RHEA:18029]
Step 2 of 3: aspartate carbamoyltransferase (EC 2.1.3.2). Genes: pyrB (SAMN05443636_2162, A0A1M5RE82)
  carbamoyl phosphate + L-aspartate = N-carbamoyl-L-aspartate + phosphate + H(+) [RHEA:20013]
Step 3 of 3: dihydroorotase (EC 3.5.2.3). Genes: pyrC (SAMN05443636_2642, A0A1M5T526)
  (S)-dihydroorotate + H2O = N-carbamoyl-L-aspartate + H(+) [RHEA:24296]

Sub-pathway: orotate from (S)-dihydroorotate (quinone route)
Step 1 of 1: dihydroorotate dehydrogenase (quinone) (EC 1.3.5.2). Genes: pyrD (SAMN05443636_2504, A0A1M5SSN4)
  (S)-dihydroorotate + a quinone = orotate + a quinol [RHEA:30187]

Sub-pathway: UMP from orotate
Step 1 of 2: orotate phosphoribosyltransferase (EC 2.4.2.10). Genes: pyrE (SAMN05443636_0462, A0A1M5KD19)
  orotidine 5'-phosphate + diphosphate = orotate + 5-phospho-alpha-D-ribose 1-diphosphate [RHEA:10380]
Step 2 of 2: orotidine-5'-phosphate decarboxylase (EC 4.1.1.23). Genes: pyrF (SAMN05443636_2845, A0A1M5TUH7)
  orotidine 5'-phosphate + H(+) = UMP + CO2 [RHEA:11596]
